# Sulfur relay system - Lactobacillus kefiranofaciens subsp. kefiranofaciens
KEGG pathway lke04122
Organism: Lactobacillus kefiranofaciens subsp. kefiranofaciens (Prokaryotes > Bacteria > Bacilli > Lactobacillus)
Derived from the reference map by orthology, which does not show that the pathway is active here.
Class: Genetic Information Processing > Folding, sorting and degradation

[Interactions and regulation (reference wiring, genes placed by orthology)]
- nifS/WANG_0826 [iscS] activates WANG_0874 [thiI].

[Genes]
- WANG_0826: Cysteine desulfurase [K04487; EC 2.8.1.7]
- nifS (WANG_0875): Aminotransferase [K04487; EC 2.8.1.7]
- mnmA (WANG_0824): tRNA-specific 2-thiouridylase mnmA [K00566; EC 2.8.1.13]
- WANG_0874: possible tRNA sulfurtransferase [K03151; EC 2.8.1.4]
